Fatty acid biosynthesis in Paenibacillus antarcticus

Class: Lipid metabolism. Proteins placed by automatic annotation (unreviewed entries).

Member: enoyl-[acyl-carrier-protein] reductase (NADH) (EC 1.3.1.9); trans-2-enoyl-CoA reductase (NAD(+)) (EC 1.3.1.44). Genes: fabV (PBAT_07540, A0A168PW11)
  a 2,3-saturated acyl-[ACP] + NAD(+) = a (2E)-enoyl-[ACP] + NADH + H(+) [RHEA:10240]
  a 2,3-saturated acyl-CoA + NAD(+) = a (2E)-enoyl-CoA + NADH + H(+) [RHEA:18177]
Member: beta-ketoacyl-[acyl-carrier-protein] synthase III (EC 2.3.1.180); branched-chain beta-ketoacyl-[acyl-carrier-protein] synthase (EC 2.3.1.300). Genes: fabH (PBAT_08965, A0A162LJ90), fabH (PBAT_14540, A0A168MXC0)
  malonyl-[ACP] + acetyl-CoA + H(+) = 3-oxobutanoyl-[ACP] + CO2 + CoA [RHEA:12080]
  2-methylpropanoyl-CoA + malonyl-[ACP] + H(+) = 4-methyl-3-oxopentanoyl-[ACP] + CO2 + CoA [RHEA:42268]
  3-methylbutanoyl-CoA + malonyl-[ACP] + H(+) = 5-methyl-3-oxohexanoyl-[ACP] + CO2 + CoA [RHEA:42272]
  (2S)-2-methylbutanoyl-CoA + malonyl-[ACP] + H(+) = (4S)-4-methyl-3-oxohexanoyl-[ACP] + CO2 + CoA [RHEA:42276]
Member: 3-oxoacyl-[acyl-carrier-protein] reductase (EC 1.1.1.100). Genes: PBAT_14530 (A0A168MX90)
  a (3R)-hydroxyacyl-[ACP] + NADP(+) = a 3-oxoacyl-[ACP] + NADPH + H(+) [RHEA:17397]
Member: beta-ketoacyl-[acyl-carrier-protein] synthase I (EC 2.3.1.41); beta-ketoacyl-[acyl-carrier-protein] synthase II (EC 2.3.1.179). Genes: PBAT_08960 (A0A162MIJ1), PBAT_14520 (A0A168MX67)
  a fatty acyl-[ACP] + malonyl-[ACP] + H(+) = a 3-oxoacyl-[ACP] + holo-[ACP] + CO2 [RHEA:22836]
  (9Z)-hexadecenoyl-[ACP] + malonyl-[ACP] + H(+) = 3-oxo-(11Z)-octadecenoyl-[ACP] + holo-[ACP] + CO2 [RHEA:55040]
Other members. Genes: acpP (PBAT_14525, A0A168MX79), PBAT_10235 (A0A168P5A7)
